Virion - Lassa virus and SFTS virus - Amyelois transitella (navel orangeworm)
KEGG pathway atra03273
Organism: Amyelois transitella (navel orangeworm) (Eukaryotes > Animals > Insects > Lepidoptera)
The steps and any description are KEGG's general ones. This genome's genes are matched to them by orthology.
Only part of this genome's gene assignments is listed here.
Class: Genetic Information Processing > Information processing in viruses

Genes
- Dg (106132719): dystroglycan 1 [K06265]
- 106136858: lysosomal-associated membrane protein 1/2 [K06528]
- zip (106132873): myosin heavy chain 9/10/11/14 [K10352]
